A KEGG organism pathway
Organism: Theileria annulata (Eukaryotes > Protists > Alveolates > Apicomplexans)
The steps and any description are KEGG's general ones. This genome's genes are matched to them by orthology.

Reactions
- Enzyme N6-(dihydrolipoyl)lysine <=> Enzyme N6-(lipoyl)lysine. Enzyme N6-(dihydrolipoyl)lysine + NAD+ <=> Enzyme N6-(lipoyl)lysine + NADH + H+ (R07618, EC 1.8.1.4). Catalysed by dihydrolipoyl dehydrogenase: TA03445.
- Phosphoenolpyruvate => Pyruvate. ATP + Pyruvate <=> ADP + Phosphoenolpyruvate (R00200, EC 2.7.1.40). Catalysed by pyruvate kinase: TA10915, TA11540.
- Acetyl phosphate => Acetate. Acetyl phosphate + H2O <=> Acetate + Orthophosphate (R00317, EC 3.6.1.7). Catalysed by acylphosphatase: TA16545.
- Acetate <=> Acetyl adenylate. ATP + Acetate <=> Diphosphate + Acetyl adenylate (R00316, EC 6.2.1.1). Catalysed by acetyl-CoA synthetase: TA07295.
- Acetyl adenylate <=> Acetyl-CoA. Acetyl adenylate + CoA <=> AMP + Acetyl-CoA (R00236, EC 6.2.1.1). Catalysed by acetyl-CoA synthetase: TA07295.
- Oxaloacetate <=> Phosphoenolpyruvate. ATP + Oxaloacetate <=> ADP + Phosphoenolpyruvate + CO2 (R00341, EC 4.1.1.49). Catalysed by phosphoenolpyruvate carboxykinase (ATP): TA20590.
- Phosphoenolpyruvate => Pyruvate. Nucleoside triphosphate + Pyruvate <=> NDP + Phosphoenolpyruvate (R02320, EC 2.7.1.40). Catalysed by pyruvate kinase: TA10915, TA11540.
- (S)-Malate <=> Fumarate. (S)-Malate <=> Fumarate + H2O (R01082, EC 4.2.1.2). Catalysed by fumarate hydratase, class I: TA03430.
- (S)-Malate <=> Oxaloacetate. (S)-Malate + FAD <=> Oxaloacetate + FADH2 (R01257, EC 1.1.5.4). Catalysed by malate dehydrogenase (quinone): TA18100.
- (R)-S-Lactoylglutathione => (R)-Lactate. (R)-S-Lactoylglutathione + H2O <=> Glutathione + (R)-Lactate (R01736, EC 3.1.2.6). Catalysed by hydroxyacylglutathione hydrolase: TA21365.

This pathway is Pyruvate metabolism - Theileria annulata.
KEGG pathway tan00620
Class: Metabolism > Carbohydrate metabolism
